Path2Models BMID000000140783: Histidine metabolism
Organism: Cupriavidus taiwanensis LMG 19424
20 reactions and 52 genes.
The model assigns no subsystems; reactions are grouped by the KEGG pathway of their KEGG reaction, so a group may be only a fragment of its pathway. Arrows are two-way because the pipeline did not curate directions.

reaction | equation | compartment | EC | gene rule | PMID
4-imidazolone-5-propanoate amidohydrolase | H(+) + H2O + 4-Imidazolone-5-propanoate <=> H(+) + N-formimidoyl-L-glutamate(1-) | intracellular | 3.5.2.7 | hutI [RALTA_A2489] or MetaCyc_GJNE_2484_MONOMER | -
N-Formimino-L-glutamate iminohydrolase | H2O + N-formimidoyl-L-glutamate(1-) <=> N-formyl-L-glutamate(2-) + NH4(+) | intracellular | 3.5.3.13 | RALTA_RS12095 [RALTA_A2488] or MetaCyc_GJNE_2483_MONOMER | -
N-Formyl-L-glutamate amidohydrolase | formate + L-glutamate <=> N-formyl-L-glutamate(2-) + H2O | intracellular | 3.5.1.68 | RALTA_RS05825 [RALTA_A1218] or hutG [RALTA_A2487] or MetaCyc_GJNE_1081_MONOMER or MetaCyc_GJNE_1204_MONOMER or MetaCyc_GJNE_3107_MONOMER | -
L-histidine ammonia-lyase (urocanate-forming) | NH4(+) + trans-urocanate <=> L-histidine zwitterion | intracellular | 4.3.1.3 | hutH [RALTA_A2492] or MetaCyc_GJNE_2487_MONOMER | -
L-histidinal:NAD+ oxidoreductase | H2O + L-histidinal + NAD(+) <=> 2 H(+) + NADH(2-) + L-histidine zwitterion | intracellular | 1.1.1.23 | hisD [RALTA_A2875] or MetaCyc_GJNE_2870_MONOMER | -
Imidazole acetaldehyde:NAD+ oxidoreductase | 2 H(+) + NADH(2-) + imidazole-4-acetate <=> imidazole-4-acetaldehyde + H2O + NAD(+) | intracellular | 1.2.1.3 | RALTA_RS03530 [RALTA_A0731] or RALTA_RS05895 [RALTA_A1232] or amaB [RALTA_A2801] or RALTA_RS22055 [RALTA_B1334] or RALTA_RS23235 [RALTA_B1578] or adh [RALTA_B1661] or MetaCyc_GJNE_1218_MONOMER or MetaCyc_GJNE_4799_MONOMER or MetaCyc_GJNE_4811_MONOMER or MetaCyc_GJNE_4855_MONOMER or MetaCyc_GJNE_718_MONOMER or MetaCyc_GJNE_1410_MONOMER or MetaCyc_GJNE_2797_MONOMER | -
L-Histidinol:NAD+ oxidoreductase | H(+) + NADH(2-) + L-histidinal <=> L-histidinol(1+) + NAD(+) | intracellular | 1.1.1.23 | hisD [RALTA_A2875] or MetaCyc_GJNE_2870_MONOMER | -
L-Histidinol-phosphate phosphohydrolase | L-histidinol(1+) + phosphate <=> L-histidinol phosphate(1-) + H2O | intracellular | 3.1.3.15 | MetaCyc_GJNE_2868_MONOMER | -
5-Amino-2-oxopentanoate:2-oxoglutarate aminotransferase | 3-(imidazol-4-yl)-2-oxopropyl phosphate(2-) + L-glutamate <=> L-histidinol phosphate(1-) + 2-oxoglutarate | intracellular | 2.6.1.9 | hisC [RALTA_A0774] or hisC [RALTA_A2874] or MetaCyc_GJNE_5830_MONOMER or MetaCyc_GJNE_762_MONOMER or MetaCyc_GJNE_2869_MONOMER | -
R00270 | H(+) + H2O + 4-oxoglutaramate <=> H(+) + NH4(+) + 2-oxoglutarate | intracellular | - | - | -
N-Formimino-L-glutamate formiminohydrolase | H2O + N-formimidoyl-L-glutamate(1-) <=> formamide + L-glutamate | intracellular | 3.5.3.8 | hutG [RALTA_A0010] or hutG [RALTA_A0652] or MetaCyc_GJNE_10_MONOMER or MetaCyc_GJNE_646_MONOMER or MetaCyc_GJNE_2482_MONOMER | -
R04558 | H(+) + D-erythro-1-(imidazol-4-yl)glycerol 3-phosphate(2-) + 5-amino-1-(5-phospho-D-ribosyl)imidazole-4-carboxamide(2-) + L-glutamate <=> 5-[(5-phospho-1-deoxy-D-ribulos-1-ylimino)methylamino]-1-(5-phospho-D-ribosyl)imidazole-4-carboxamide + L-glutamine zwitterion | intracellular | 2.4.2.-, 4.1.3.- | hisF [RALTA_A2869] or hisH [RALTA_A2871] or MetaCyc_GJNE_2864_MONOMER or MetaCyc_GJNE_2866_MONOMER | -
N-(5'-Phospho-D-ribosylformimino)-5-amino-1- (5''-phospho-D-ribosyl)-4-imidazolecarboxamide ketol-isomerase | 1-(5-phospho-D-ribosyl)-5-[(5-phospho-D-ribosylamino)methylideneamino]imidazole-4-carboxamide(4-) <=> 5-[(5-phospho-1-deoxy-D-ribulos-1-ylimino)methylamino]-1-(5-phospho-D-ribosyl)imidazole-4-carboxamide | intracellular | 5.3.1.16 | hisA [RALTA_A2870] or MetaCyc_GJNE_2865_MONOMER | -
5-Formiminotetrahydrofolate:L-glutamate N-formiminotransferase | L-glutamate + 5-formimidoyltetrahydrofolate(2-) <=> N-formimidoyl-L-glutamate(1-) + (6S)-5,6,7,8-tetrahydrofolate | intracellular | 2.1.2.5, 4.3.1.4 | hutG [RALTA_A0010] or hutG [RALTA_A0652] | -
4,5-Dihydro-4-oxo-5-imidazolepropanoate hydro-lyase | H(+) + 4-Imidazolone-5-propanoate <=> H(+) + H2O + trans-urocanate | intracellular | 4.2.1.49 | hutU [RALTA_A0654] or hutU [RALTA_A2491] or MetaCyc_GJNE_648_MONOMER or MetaCyc_GJNE_2486_MONOMER | -
1-(5-phospho-D-ribosyl)-ATP:diphosphate phospho-alpha-D-ribosyl-transferase | ATP + 5-phosphoribosyl diphosphate <=> diphosphate(3-) + 1-(5-phospho-D-ribosyl)-ATP | intracellular | 2.4.2.17 | RALTA_RS09160 [RALTA_A1899] or hisG [RALTA_A2876] or MetaCyc_GJNE_1881_MONOMER or MetaCyc_GJNE_2871_MONOMER | -
Phosphoribosyl-ATP pyrophosphohydrolase | H(+) + diphosphate(3-) + 1-(5-phosphoribosyl)-5'-AMP <=> 1-(5-phospho-D-ribosyl)-ATP + H2O | intracellular | 3.6.1.31 | RALTA_RS13970 [RALTA_A2867] or MetaCyc_GJNE_2862_MONOMER | -
D-erythro-1-(Imidazol-4-yl)glycerol 3-phosphate hydro-lyase | 3-(imidazol-4-yl)-2-oxopropyl phosphate(2-) + H2O <=> D-erythro-1-(imidazol-4-yl)glycerol 3-phosphate(2-) | intracellular | 4.2.1.19 | hisB [RALTA_A2873] or MetaCyc_GJNE_2868_MONOMER | -
1-(5-phospho-D-ribosyl)-AMP 1,6-hydrolase | 1-(5-phospho-D-ribosyl)-5-[(5-phospho-D-ribosylamino)methylideneamino]imidazole-4-carboxamide(4-) <=> 1-(5-phosphoribosyl)-5'-AMP + H2O | intracellular | 3.5.4.19 | hisI [RALTA_A2868] or MetaCyc_GJNE_2863_MONOMER | -
R04282 | H(+) + H2O + 4-Imidazolone-5-propanoate <=> H(+) + formyl-isoglutamine | intracellular | - | - | -

Genes: RALTA_RS12095, MetaCyc_GJNE_2483_MONOMER, RALTA_RS05825, hutG, MetaCyc_GJNE_1081_MONOMER, MetaCyc_GJNE_1204_MONOMER, MetaCyc_GJNE_3107_MONOMER, MetaCyc_GJNE_10_MONOMER, MetaCyc_GJNE_646_MONOMER, MetaCyc_GJNE_2482_MONOMER, hutI, MetaCyc_GJNE_2484_MONOMER, hutU, MetaCyc_GJNE_648_MONOMER, MetaCyc_GJNE_2486_MONOMER, hutH, MetaCyc_GJNE_2487_MONOMER, RALTA_RS03530, RALTA_RS05895, amaB, RALTA_RS22055, RALTA_RS23235, adh, MetaCyc_GJNE_1218_MONOMER, MetaCyc_GJNE_4799_MONOMER, MetaCyc_GJNE_4811_MONOMER, MetaCyc_GJNE_4855_MONOMER, MetaCyc_GJNE_718_MONOMER, MetaCyc_GJNE_1410_MONOMER, MetaCyc_GJNE_2797_MONOMER, RALTA_RS09160, hisG, MetaCyc_GJNE_1881_MONOMER, MetaCyc_GJNE_2871_MONOMER, hisD, MetaCyc_GJNE_2870_MONOMER, hisC, MetaCyc_GJNE_5830_MONOMER, MetaCyc_GJNE_762_MONOMER, MetaCyc_GJNE_2869_MONOMER, hisB, MetaCyc_GJNE_2868_MONOMER, hisA, MetaCyc_GJNE_2865_MONOMER, hisI, MetaCyc_GJNE_2863_MONOMER, RALTA_RS13970, MetaCyc_GJNE_2862_MONOMER, hisF, hisH, MetaCyc_GJNE_2864_MONOMER, MetaCyc_GJNE_2866_MONOMER